Organism: Oryza brachyantha
Source: MapMan bin assignment (PLAZA 5.0)

Genes assigned to this bin (2):
- LOC102718902 (translation initiation factor IF3-1, mitochondrial)
- LOC102721710 (translation initiation factor IF3-4, chloroplastic-like)

MapMan bin: Protein biosynthesis > organelle machinery > translation initiation > initiation factor (IF-3)
Identifier: 17.7.3.4
Parent bin: Protein biosynthesis > organelle machinery > translation initiation
